Isoprenoid biosynthesis in Miltoncostaea marina SCSIO 60955

Genome GCF_018141525.1 (Actinomycetota); 9 of 18 orthologous groups present.

- GlpA, Glycerol-3-phosphate dehydrogenase (COG0578; EC 1.1.5.3): ITJ85_RS01640 (WP_281412233.1, 562 aa)
  a quinone + sn-glycerol 3-phosphate = dihydroxyacetone phosphate + a quinol
- DAK1, Dihydroxyacetone kinase (COG2376; EC 2.7.1.29;EC 2.7.1.121): ITJ85_RS01650 (WP_217914621.1, 213 aa), ITJ85_RS01655 (WP_217914622.1, 333 aa)
  dihydroxyacetone + ATP = dihydroxyacetone phosphate + ADP + H(+); dihydroxyacetone + phosphoenolpyruvate = dihydroxyacetone phosphate + pyruvate
- Dxr, 1-deoxy-D-xylulose 5-phosphate reductoisomerase (COG0743; EC 1.1.1.267): ITJ85_RS09290 (WP_217912822.1, 372 aa)
  2-C-methyl-D-erythritol 4-phosphate + NADP(+) = 1-deoxy-D-xylulose 5-phosphate + NADPH + H(+)
- IspA, Geranylgeranyl pyrophosphate synthase (COG0142; EC 2.5.1.10): ITJ85_RS03825 (WP_217915035.1, 324 aa), ITJ85_RS06100 (WP_217915467.1, 296 aa), ITJ85_RS16275 (WP_217914158.1, 327 aa)
  isopentenyl diphosphate + (2E)-geranyl diphosphate = (2E,6E)-farnesyl diphosphate + diphosphate
- IspD, 2-C-methyl-D-erythritol 4-phosphate cytidylyltransferase (COG1211; EC 2.7.7.60): ITJ85_RS04045 (WP_217915078.1, 228 aa)
  2-C-methyl-D-erythritol 4-phosphate + CTP + H(+) = 4-CDP-2-C-methyl-D-erythritol + diphosphate
- IspE, 4-diphosphocytidyl-2-C-methyl-D-erythritol 2-phosphate synthase (COG1947; EC 2.7.1.148): ITJ85_RS03330 (WP_217914939.1, 273 aa)
  4-CDP-2-C-methyl-D-erythritol + ATP = 4-CDP-2-C-methyl-D-erythritol 2-phosphate + ADP + H(+)
- IspF, 2-C-methyl-D-erythritol 2,4-cyclodiphosphate synthase (COG0245; EC 4.6.1.12): ITJ85_RS04055 (WP_217915080.1, 154 aa)
  4-CDP-2-C-methyl-D-erythritol 2-phosphate = 2-C-methyl-D-erythritol 2,4-cyclic diphosphate + CMP
- IspG, 4-hydroxy-3-methylbut-2-enyl diphosphate synthase IspG/GcpE (COG0821; EC 1.17.7.1;EC 1.17.7.3): ITJ85_RS09260 (WP_217912816.1, 414 aa)
  (2E)-4-hydroxy-3-methylbut-2-enyl diphosphate + 2 oxidized [2Fe-2S]-[ferredoxin] + H2O = 2-C-methyl-D-erythritol 2,4-cyclic diphosphate + 2 reduced [2Fe-2S]-[ferredoxin] + H(+); (2E)-4-hydroxy-3-methylbut-2-enyl diphosphate + oxidized [flavodoxin] + H2O + 2 H(+) = 2-C-methyl-D-erythritol 2,4-cyclic diphosphate + reduced [flavodoxin]
- IspH, 4-Hydroxy-3-methylbut-2-enyl diphosphate reductase IspH (COG0761; EC 1.17.7.4): ITJ85_RS15815 (WP_217914069.1, 312 aa)
  (1) isopentenyl diphosphate + 2 oxidized [2Fe-2S]-[ferredoxin] + H2O = (2E)-4-hydroxy-3-methylbut-2-enyl diphosphate + 2 reduced [2Fe-2S]-[ferredoxin] + 2 H(+). (2) dimethylallyl diphosphate + 2 oxidized [2Fe-2S]-[ferredoxin] + H2O = (2E)-4-hydroxy-3-methylbut-2-enyl diphosphate + 2 reduced [2Fe-2S]-[ferredoxin] + 2 H(+)
Not found in this genome: GpsA (COG0240), GldA (COG0371), PksG (COG3425), HMG1 (COG1257), ERG12 (COG1577), ERG8 (COG3890), MVD1 (COG3407), Idi (COG1443), LldD (COG1304)
